Organism: Parafrankia irregularis. Proteins placed by automatic annotation (unreviewed entries).

Sub-pathway: (R)-pantoate from 3-methyl-2-oxobutanoate
Step 1 of 2: 3-methyl-2-oxobutanoate hydroxymethyltransferase (EC 2.1.2.11). Genes: panB (Ga0074812_13562, A0A0S4QZC2)
  (6R)-5,10-methylene-5,6,7,8-tetrahydrofolate + 3-methyl-2-oxobutanoate + H2O = 2-dehydropantoate + (6S)-5,6,7,8-tetrahydrofolate [RHEA:11824]
Step 2 of 2: 2-dehydropantoate 2-reductase (EC 1.1.1.169). Genes: Ga0074812_101237 (A0A0S4QDU7)
  (R)-pantoate + NADP(+) = 2-dehydropantoate + NADPH + H(+) [RHEA:16233]

Sub-pathway: beta-alanine from L-aspartate
Step 1 of 1: aspartate 1-decarboxylase (EC 4.1.1.11). Genes: panD (Ga0074812_10913, A0A0S4QQL2), panD (Ga0074812_114100, A0A0S4QRC8)
  L-aspartate + H(+) = beta-alanine + CO2 [RHEA:19497]

Sub-pathway: (R)-pantothenate from (R)-pantoate and beta-alanine
Step 1 of 1: pantoate--beta-alanine ligase (AMP-forming) (EC 6.3.2.1). Genes: panC (Ga0074812_114101, A0A0S4QTI3)
  (R)-pantoate + beta-alanine + ATP = (R)-pantothenate + AMP + diphosphate + H(+) [RHEA:10912]

Pathway: (R)-pantothenate biosynthesis (cofactor biosynthesis) in Parafrankia irregularis.
